Organism: Mycolicibacterium agri. Proteins placed by automatic annotation (unreviewed entries).

Other members. Genes: CQY20_27065 (A0A2A7MQS2)

Pathway: phytoene biosynthesis (carotenoid biosynthesis) in Mycolicibacterium agri.
